# Prupe.1G144600 targets

Organism: Prunus persica
Source: PlantRegMap
Method: promoter motif matches that lie in conserved elements or pass the FunTFBS conservation filter

Targets with a functional binding site (FunTFBS) (1):
Prupe.1G332500

Targets with a motif in a conserved element (25):
Prupe.1G108500, Prupe.1G267900, Prupe.1G313100, Prupe.1G341300, Prupe.1G392800, Prupe.1G434300, Prupe.1G505800, Prupe.1G507500, Prupe.2G157900, Prupe.3G010500, Prupe.3G096100, Prupe.3G118000, Prupe.3G274700, Prupe.3G309500, Prupe.4G023000, Prupe.5G103700, Prupe.5G110800, Prupe.5G182000, Prupe.5G227100, Prupe.6G216000, Prupe.6G268700, Prupe.6G354700, Prupe.8G054000, Prupe.8G083600, Prupe.8G270700
